Homologous recombination - Mucilaginibacter jinjuensis
KEGG pathway mjj03440
Organism: Mucilaginibacter jinjuensis (Prokaryotes > Bacteria > Bacteroidota > Mucilaginibacter)
Genes are placed on KEGG's reference pathway by orthology. The organism may not use every step.
Class: Genetic Information Processing > Replication and repair

Homologous recombination (HR) is essential for the accurate repair of DNA double-strand breaks (DSBs), potentially lethal lesions. HR takes place in the late S-G2 phase of the cell cycle and involves the generation of a single-stranded region of DNA, followed by strand invasion, formation of a Holliday junction, DNA synthesis using the intact strand as a template, branch migration and resolution. It is investigated that RecA/Rad51 family proteins play a central role. The breast cancer susceptibility protein Brca2 and the RecQ helicase BLM (Bloom syndrome mutated) are tumor suppressors that maintain genome integrity, at least in part, through HR.

Genes:
recJ (PQO05_23595): single-stranded-DNA-specific exonuclease RecJ [K07462; EC 3.1.-.-]
PQO05_01515: single-stranded DNA-binding protein [K03111]
ssb (PQO05_13160): single-stranded DNA-binding protein [K03111]
PQO05_23965: DNA replication/repair protein RecF [K03629]
recR (PQO05_13570): recombination mediator RecR [K06187]
recA (PQO05_22630): recombinase RecA [K03553]
polA (PQO05_00205): DNA polymerase I [K02335; EC 2.7.7.7]
ruvA (PQO05_02710): Holliday junction branch migration protein RuvA [K03550]
ruvB (PQO05_12095): Holliday junction branch migration DNA helicase RuvB [K03551; EC 5.6.2.4]
ruvC (PQO05_25550): crossover junction endodeoxyribonuclease RuvC [K01159; EC 3.1.21.10]
recG (PQO05_02125): ATP-dependent DNA helicase RecG [K03655; EC 5.6.2.4]
dnaE (PQO05_08070): DNA polymerase III subunit alpha [K02337; EC 2.7.7.7]
dnaN (PQO05_06530): DNA polymerase III subunit beta [K02338; EC 2.7.7.7]
PQO05_06325: DNA polymerase III subunit gamma/tau [K02343; EC 2.7.7.7]
holA (PQO05_08675): DNA polymerase III subunit delta [K02340; EC 2.7.7.7]
PQO05_00045: hypothetical protein [K02341; EC 2.7.7.7]
PQO05_09475: exonuclease domain-containing protein [K02342; EC 2.7.7.7]
PQO05_12070: exonuclease domain-containing protein [K02342; EC 2.7.7.7]
priA (PQO05_11350): primosomal protein N' [K04066; EC 5.6.2.4]
